One subsystem of ecModel_batch (Yeast-Species-GEMs, ec_Lachancea_thermotolerans_GEM), a genome-scale metabolic model of Lachancea thermotolerans: 572 reactions and 29 genes (part 3 of 4).

reaction | equation | compartment | EC | gene rule | PMID
PE (1-16:0, 2-18:1) diacylglycerol (1-18:1, 2-18:1) acyltransferase, ER membrane (reversible) | triglyceride (1-18:1, 2-18:1, 3-18:1) + 1-acylglycerophosphoethanolamine (16:0) → diglyceride (1-18:1, 2-18:1) + phosphatidylethanolamine (1-16:0, 2-18:1) | endoplasmic reticulum membrane | 2.3.1.158 | LRO1 | -
PE (1-16:0, 2-16:1) diacylglycerol (1-18:1, 2-18:1) acyltransferase, ER membrane | diglyceride (1-18:1, 2-18:1) + phosphatidylethanolamine (1-16:0, 2-16:1) → triglyceride (1-18:1, 2-18:1, 3-16:1) + 1-acylglycerophosphoethanolamine (16:0) | endoplasmic reticulum membrane | 2.3.1.158 | LRO1 | -
PE (1-16:1, 2-16:1) diacylglycerol (1-18:1, 2-18:1) acyltransferase, ER membrane (reversible) | triglyceride (1-18:1, 2-18:1, 3-16:1) + 1-acylglycerophosphoethanolamine (16:1) → diglyceride (1-18:1, 2-18:1) + phosphatidylethanolamine (1-16:1, 2-16:1) | endoplasmic reticulum membrane | 2.3.1.158 | LRO1 | -
PE (1-16:1, 2-16:1) diacylglycerol (1-18:1, 2-18:1) acyltransferase, ER membrane | diglyceride (1-18:1, 2-18:1) + phosphatidylethanolamine (1-16:1, 2-16:1) → triglyceride (1-18:1, 2-18:1, 3-16:1) + 1-acylglycerophosphoethanolamine (16:1) | endoplasmic reticulum membrane | 2.3.1.158 | LRO1 | -
PE (1-18:0, 2-16:1) diacylglycerol (1-18:1, 2-18:1) acyltransferase, ER membrane (reversible) | triglyceride (1-18:1, 2-18:1, 3-16:1) + 1-acylglycerophosphoethanolamine (18:0) → diglyceride (1-18:1, 2-18:1) + phosphatidylethanolamine (1-18:0, 2-16:1) | endoplasmic reticulum membrane | 2.3.1.158 | LRO1 | -
PE (1-18:0, 2-16:1) diacylglycerol (1-18:1, 2-18:1) acyltransferase, ER membrane | diglyceride (1-18:1, 2-18:1) + phosphatidylethanolamine (1-18:0, 2-16:1) → triglyceride (1-18:1, 2-18:1, 3-16:1) + 1-acylglycerophosphoethanolamine (18:0) | endoplasmic reticulum membrane | 2.3.1.158 | LRO1 | -
PE (1-18:1, 2-16:1) diacylglycerol (1-18:1, 2-18:1) acyltransferase, ER membrane (reversible) | triglyceride (1-18:1, 2-18:1, 3-16:1) + 1-acylglycerophosphoethanolamine (18:1) → diglyceride (1-18:1, 2-18:1) + phosphatidylethanolamine (1-18:1, 2-16:1) | endoplasmic reticulum membrane | 2.3.1.158 | LRO1 | -
PE (1-18:1, 2-16:1) diacylglycerol (1-18:1, 2-18:1) acyltransferase, ER membrane | diglyceride (1-18:1, 2-18:1) + phosphatidylethanolamine (1-18:1, 2-16:1) → triglyceride (1-18:1, 2-18:1, 3-16:1) + 1-acylglycerophosphoethanolamine (18:1) | endoplasmic reticulum membrane | 2.3.1.158 | LRO1 | -
PC (1-16:0, 2-16:1) diacylglycerol (1-18:1, 2-18:1) acyltransferase, ER membrane (reversible) | triglyceride (1-18:1, 2-18:1, 3-16:1) + 1-acylglycerophosphocholine (16:0) → diglyceride (1-18:1, 2-18:1) + phosphatidylcholine (1-16:0, 2-16:1) | endoplasmic reticulum membrane | 2.3.1.158 | LRO1 | -
PE (1-16:0, 2-18:1) diacylglycerol (1-18:1, 2-18:1) acyltransferase, ER membrane | diglyceride (1-18:1, 2-18:1) + phosphatidylethanolamine (1-16:0, 2-18:1) → triglyceride (1-18:1, 2-18:1, 3-18:1) + 1-acylglycerophosphoethanolamine (16:0) | endoplasmic reticulum membrane | 2.3.1.158 | LRO1 | -
PE (1-16:1, 2-18:1) diacylglycerol (1-18:1, 2-18:1) acyltransferase, ER membrane (reversible) | triglyceride (1-18:1, 2-18:1, 3-18:1) + 1-acylglycerophosphoethanolamine (16:1) → diglyceride (1-18:1, 2-18:1) + phosphatidylethanolamine (1-16:1, 2-18:1) | endoplasmic reticulum membrane | 2.3.1.158 | LRO1 | -
PE (1-16:1, 2-18:1) diacylglycerol (1-18:1, 2-18:1) acyltransferase, ER membrane | diglyceride (1-18:1, 2-18:1) + phosphatidylethanolamine (1-16:1, 2-18:1) → triglyceride (1-18:1, 2-18:1, 3-18:1) + 1-acylglycerophosphoethanolamine (16:1) | endoplasmic reticulum membrane | 2.3.1.158 | LRO1 | -
PE (1-18:0, 2-18:1) diacylglycerol (1-18:1, 2-18:1) acyltransferase, ER membrane (reversible) | triglyceride (1-18:1, 2-18:1, 3-18:1) + 1-acylglycerophosphoethanolamine (18:0) → diglyceride (1-18:1, 2-18:1) + phosphatidylethanolamine (1-18:0, 2-18:1) | endoplasmic reticulum membrane | 2.3.1.158 | LRO1 | -
PE (1-18:0, 2-18:1) diacylglycerol (1-18:1, 2-18:1) acyltransferase, ER membrane | diglyceride (1-18:1, 2-18:1) + phosphatidylethanolamine (1-18:0, 2-18:1) → triglyceride (1-18:1, 2-18:1, 3-18:1) + 1-acylglycerophosphoethanolamine (18:0) | endoplasmic reticulum membrane | 2.3.1.158 | LRO1 | -
PE (1-18:1, 2-18:1) diacylglycerol (1-18:1, 2-18:1) acyltransferase, ER membrane (reversible) | triglyceride (1-18:1, 2-18:1, 3-18:1) + 1-acylglycerophosphoethanolamine (18:1) → diglyceride (1-18:1, 2-18:1) + phosphatidylethanolamine (1-18:1, 2-18:1) | endoplasmic reticulum membrane | 2.3.1.158 | LRO1 | -
PE (1-18:1, 2-18:1) diacylglycerol (1-18:1, 2-18:1) acyltransferase, ER membrane | diglyceride (1-18:1, 2-18:1) + phosphatidylethanolamine (1-18:1, 2-18:1) → triglyceride (1-18:1, 2-18:1, 3-18:1) + 1-acylglycerophosphoethanolamine (18:1) | endoplasmic reticulum membrane | 2.3.1.158 | LRO1 | -
PC (1-16:0, 2-18:1) diacylglycerol (1-18:1, 2-18:1) acyltransferase, ER membrane (reversible) | triglyceride (1-18:1, 2-18:1, 3-18:1) + 1-acylglycerophosphocholine (16:0) → diglyceride (1-18:1, 2-18:1) + phosphatidylcholine (1-16:0, 2-18:1) | endoplasmic reticulum membrane | 2.3.1.158 | LRO1 | -
PC (1-16:0, 2-16:1) diacylglycerol (1-18:1, 2-18:1) acyltransferase, ER membrane | diglyceride (1-18:1, 2-18:1) + phosphatidylcholine (1-16:0, 2-16:1) → triglyceride (1-18:1, 2-18:1, 3-16:1) + 1-acylglycerophosphocholine (16:0) | endoplasmic reticulum membrane | 2.3.1.158 | LRO1 | -
PC (1-18:0, 2-16:1) diacylglycerol (1-18:1, 2-18:1) acyltransferase, ER membrane (reversible) | triglyceride (1-18:1, 2-18:1, 3-16:1) + 1-acylglycerophosphocholine (18:0) → diglyceride (1-18:1, 2-18:1) + phosphatidylcholine (1-18:0, 2-16:1) | endoplasmic reticulum membrane | 2.3.1.158 | LRO1 | -
PC (1-16:1, 2-16:1) diacylglycerol (1-18:1, 2-18:1) acyltransferase, ER membrane | diglyceride (1-18:1, 2-18:1) + phosphatidylcholine (1-16:1, 2-16:1) → triglyceride (1-18:1, 2-18:1, 3-16:1) + 1-acylglycerophosphocholine (16:1) | endoplasmic reticulum membrane | 2.3.1.158 | LRO1 | -
PC (1-18:1, 2-16:1) diacylglycerol (1-18:1, 2-18:1) acyltransferase, ER membrane (reversible) | triglyceride (1-18:1, 2-18:1, 3-16:1) + 1-acylglycerophosphocholine (18:1) → diglyceride (1-18:1, 2-18:1) + phosphatidylcholine (1-18:1, 2-16:1) | endoplasmic reticulum membrane | 2.3.1.158 | LRO1 | -
PC (1-18:0, 2-16:1) diacylglycerol (1-18:1, 2-18:1) acyltransferase, ER membrane | diglyceride (1-18:1, 2-18:1) + phosphatidylcholine (1-18:0, 2-16:1) → triglyceride (1-18:1, 2-18:1, 3-16:1) + 1-acylglycerophosphocholine (18:0) | endoplasmic reticulum membrane | 2.3.1.158 | LRO1 | -
PC (1-18:0, 2-18:1) diacylglycerol (1-18:1, 2-18:1) acyltransferase, ER membrane (reversible) | triglyceride (1-18:1, 2-18:1, 3-18:1) + 1-acylglycerophosphocholine (18:0) → diglyceride (1-18:1, 2-18:1) + phosphatidylcholine (1-18:0, 2-18:1) | endoplasmic reticulum membrane | 2.3.1.158 | LRO1 | -
PC (1-18:1, 2-16:1) diacylglycerol (1-18:1, 2-18:1) acyltransferase, ER membrane | diglyceride (1-18:1, 2-18:1) + phosphatidylcholine (1-18:1, 2-16:1) → triglyceride (1-18:1, 2-18:1, 3-16:1) + 1-acylglycerophosphocholine (18:1) | endoplasmic reticulum membrane | 2.3.1.158 | LRO1 | -
PC (1-18:1, 2-18:1) diacylglycerol (1-18:1, 2-18:1) acyltransferase, ER membrane (reversible) | triglyceride (1-18:1, 2-18:1, 3-18:1) + 1-acylglycerophosphocholine (18:1) → diglyceride (1-18:1, 2-18:1) + phosphatidylcholine (1-18:1, 2-18:1) | endoplasmic reticulum membrane | 2.3.1.158 | LRO1 | -
PC (1-16:0, 2-18:1) diacylglycerol (1-18:1, 2-18:1) acyltransferase, ER membrane | diglyceride (1-18:1, 2-18:1) + phosphatidylcholine (1-16:0, 2-18:1) → triglyceride (1-18:1, 2-18:1, 3-18:1) + 1-acylglycerophosphocholine (16:0) | endoplasmic reticulum membrane | 2.3.1.158 | LRO1 | -
PC (1-16:1, 2-18:1) diacylglycerol (1-18:1, 2-18:1) acyltransferase, ER membrane (reversible) | triglyceride (1-18:1, 2-18:1, 3-18:1) + 1-acylglycerophosphocholine (16:1) → diglyceride (1-18:1, 2-18:1) + phosphatidylcholine (1-16:1, 2-18:1) | endoplasmic reticulum membrane | 2.3.1.158 | LRO1 | -
PC (1-16:1, 2-18:1) diacylglycerol (1-18:1, 2-18:1) acyltransferase, ER membrane | diglyceride (1-18:1, 2-18:1) + phosphatidylcholine (1-16:1, 2-18:1) → triglyceride (1-18:1, 2-18:1, 3-18:1) + 1-acylglycerophosphocholine (16:1) | endoplasmic reticulum membrane | 2.3.1.158 | LRO1 | -
PC (1-18:0, 2-18:1) diacylglycerol (1-18:1, 2-18:1) acyltransferase, ER membrane | diglyceride (1-18:1, 2-18:1) + phosphatidylcholine (1-18:0, 2-18:1) → triglyceride (1-18:1, 2-18:1, 3-18:1) + 1-acylglycerophosphocholine (18:0) | endoplasmic reticulum membrane | 2.3.1.158 | LRO1 | -
PC (1-18:1, 2-18:1) diacylglycerol (1-18:1, 2-18:1) acyltransferase, ER membrane | diglyceride (1-18:1, 2-18:1) + phosphatidylcholine (1-18:1, 2-18:1) → triglyceride (1-18:1, 2-18:1, 3-18:1) + 1-acylglycerophosphocholine (18:1) | endoplasmic reticulum membrane | 2.3.1.158 | LRO1 | -
PC (1-18:1, 2-18:1) diacylglycerol (1-16:0, 2-16:1) acyltransferase, ER membrane | diglyceride (1-16:0, 2-16:1) + phosphatidylcholine (1-18:1, 2-18:1) → triglyceride (1-16:0, 2-16:1, 3-18:1) + 1-acylglycerophosphocholine (18:1) | endoplasmic reticulum membrane | 2.3.1.158 | LRO1 | -
PC (1-18:1, 2-18:1) diacylglycerol (1-16:1, 2-16:1) acyltransferase, ER membrane | diglyceride (1-16:1, 2-16:1) + phosphatidylcholine (1-18:1, 2-18:1) → triglyceride (1-16:1, 2-16:1, 3-18:1) + 1-acylglycerophosphocholine (18:1) | endoplasmic reticulum membrane | 2.3.1.158 | LRO1 | -
PC (1-18:1, 2-18:1) diacylglycerol (1-18:0, 2-16:1) acyltransferase, ER membrane | diglyceride (1-18:0, 2-16:1) + phosphatidylcholine (1-18:1, 2-18:1) → triglyceride (1-18:0, 2-16:1, 3-18:1) + 1-acylglycerophosphocholine (18:1) | endoplasmic reticulum membrane | 2.3.1.158 | LRO1 | -
PC (1-18:1, 2-18:1) diacylglycerol (1-18:1, 2-16:1) acyltransferase, ER membrane | diglyceride (1-18:1, 2-16:1) + phosphatidylcholine (1-18:1, 2-18:1) → triglyceride (1-18:1, 2-16:1, 3-18:1) + 1-acylglycerophosphocholine (18:1) | endoplasmic reticulum membrane | 2.3.1.158 | LRO1 | -
PC (1-18:1, 2-18:1) diacylglycerol (1-16:0, 2-18:1) acyltransferase, ER membrane | diglyceride (1-16:0, 2-18:1) + phosphatidylcholine (1-18:1, 2-18:1) → triglyceride (1-16:0, 2-18:1, 3-18:1) + 1-acylglycerophosphocholine (18:1) | endoplasmic reticulum membrane | 2.3.1.158 | LRO1 | -
PC (1-18:1, 2-18:1) diacylglycerol (1-16:1, 2-18:1) acyltransferase, ER membrane | diglyceride (1-16:1, 2-18:1) + phosphatidylcholine (1-18:1, 2-18:1) → triglyceride (1-16:1, 2-18:1, 3-18:1) + 1-acylglycerophosphocholine (18:1) | endoplasmic reticulum membrane | 2.3.1.158 | LRO1 | -
PC (1-18:1, 2-18:1) diacylglycerol (1-18:0, 2-18:1) acyltransferase, ER membrane | diglyceride (1-18:0, 2-18:1) + phosphatidylcholine (1-18:1, 2-18:1) → triglyceride (1-18:0, 2-18:1, 3-18:1) + 1-acylglycerophosphocholine (18:1) | endoplasmic reticulum membrane | 2.3.1.158 | LRO1 | -
PC (1-18:0, 2-18:1) diacylglycerol (1-16:1, 2-16:1) acyltransferase, ER membrane | diglyceride (1-16:1, 2-16:1) + phosphatidylcholine (1-18:0, 2-18:1) → triglyceride (1-16:1, 2-16:1, 3-18:1) + 1-acylglycerophosphocholine (18:0) | endoplasmic reticulum membrane | 2.3.1.158 | LRO1 | -
PC (1-18:0, 2-18:1) diacylglycerol (1-18:0, 2-16:1) acyltransferase, ER membrane | diglyceride (1-18:0, 2-16:1) + phosphatidylcholine (1-18:0, 2-18:1) → triglyceride (1-18:0, 2-16:1, 3-18:1) + 1-acylglycerophosphocholine (18:0) | endoplasmic reticulum membrane | 2.3.1.158 | LRO1 | -
PC (1-18:0, 2-18:1) diacylglycerol (1-18:1, 2-16:1) acyltransferase, ER membrane | diglyceride (1-18:1, 2-16:1) + phosphatidylcholine (1-18:0, 2-18:1) → triglyceride (1-18:1, 2-16:1, 3-18:1) + 1-acylglycerophosphocholine (18:0) | endoplasmic reticulum membrane | 2.3.1.158 | LRO1 | -
PC (1-18:0, 2-18:1) diacylglycerol (1-16:0, 2-18:1) acyltransferase, ER membrane | diglyceride (1-16:0, 2-18:1) + phosphatidylcholine (1-18:0, 2-18:1) → triglyceride (1-16:0, 2-18:1, 3-18:1) + 1-acylglycerophosphocholine (18:0) | endoplasmic reticulum membrane | 2.3.1.158 | LRO1 | -
PC (1-18:0, 2-18:1) diacylglycerol (1-16:1, 2-18:1) acyltransferase, ER membrane | diglyceride (1-16:1, 2-18:1) + phosphatidylcholine (1-18:0, 2-18:1) → triglyceride (1-16:1, 2-18:1, 3-18:1) + 1-acylglycerophosphocholine (18:0) | endoplasmic reticulum membrane | 2.3.1.158 | LRO1 | -
PC (1-18:0, 2-18:1) diacylglycerol (1-18:0, 2-18:1) acyltransferase, ER membrane | diglyceride (1-18:0, 2-18:1) + phosphatidylcholine (1-18:0, 2-18:1) → triglyceride (1-18:0, 2-18:1, 3-18:1) + 1-acylglycerophosphocholine (18:0) | endoplasmic reticulum membrane | 2.3.1.158 | LRO1 | -
1-acyl-sn-glycerol-3-phosphate acyltransferase (1-16:0, 2-18:1), ER membrane (arm) | oleoyl-CoA + 1-acyl-sn-glycerol 3-phosphate (16:0) → pmet_r_2333 | endoplasmic reticulum membrane | - | SLC1 or ALE1 | -
1-acyl-sn-glycerol-3-phosphate acyltransferase (1-16:0, 2-18:1), ER membrane (No1) | pmet_r_2333 [endoplasmic reticulum membrane] + 0.0037037 prot_C5DFB6 [cytoplasm] → coenzyme A [endoplasmic reticulum membrane] + phosphatidate (1-16:0, 2-18:1) [endoplasmic reticulum membrane] | several | - | SLC1 | -
PA phosphatase (1-16:0, 2-18:1), ER membrane | H2O + phosphatidate (1-16:0, 2-18:1) → phosphate + diglyceride (1-16:0, 2-18:1) | endoplasmic reticulum membrane | 3.1.3.4 | PAH1 | -
1-acyl-sn-glycerol-3-phosphate acyltransferase (1-16:0, 2-18:1), ER membrane (No2) | pmet_r_2333 [endoplasmic reticulum membrane] + 0.0037037 prot_C5DNA5 [cytoplasm] → coenzyme A [endoplasmic reticulum membrane] + phosphatidate (1-16:0, 2-18:1) [endoplasmic reticulum membrane] | several | - | ALE1 | -
glycerol-3-phosphate acyltransferase (16:1), ER membrane | palmitoleoyl-CoA(4-) + glycerol 3-phosphate → coenzyme A + 1-acyl-sn-glycerol 3-phosphate (16:1) | endoplasmic reticulum membrane | 2.3.1.15, 2.3.1.42 | SCT1 or GPT2 | -
1-acyl-sn-glycerol-3-phosphate acyltransferase (1-16:1, 2-16:1), ER membrane | palmitoleoyl-CoA(4-) + 1-acyl-sn-glycerol 3-phosphate (16:1) → coenzyme A + phosphatidate (1-16:1, 2-16:1) | endoplasmic reticulum membrane | 2.3.1.23, 2.3.1.51 | ALE1 | -
PA phosphatase (1-16:1, 2-16:1), ER membrane | H2O + phosphatidate (1-16:1, 2-16:1) → phosphate + diglyceride (1-16:1, 2-16:1) | endoplasmic reticulum membrane | 3.1.3.4 | PAH1 | -
1-acyl-sn-glycerol-3-phosphate acyltransferase (1-16:1, 2-18:1), ER membrane (arm) | oleoyl-CoA + 1-acyl-sn-glycerol 3-phosphate (16:1) → pmet_r_2335 | endoplasmic reticulum membrane | - | SLC1 or ALE1 | -
1-acyl-sn-glycerol-3-phosphate acyltransferase (1-16:1, 2-18:1), ER membrane (No1) | 0.0037037 prot_C5DFB6 [cytoplasm] + pmet_r_2335 [endoplasmic reticulum membrane] → coenzyme A [endoplasmic reticulum membrane] + phosphatidate (1-16:1, 2-18:1) [endoplasmic reticulum membrane] | several | - | SLC1 | -
PA phosphatase (1-16:1, 2-18:1), ER membrane | H2O + phosphatidate (1-16:1, 2-18:1) → phosphate + diglyceride (1-16:1, 2-18:1) | endoplasmic reticulum membrane | 3.1.3.4 | PAH1 | -
1-acyl-sn-glycerol-3-phosphate acyltransferase (1-16:1, 2-18:1), ER membrane (No2) | 0.0037037 prot_C5DNA5 [cytoplasm] + pmet_r_2335 [endoplasmic reticulum membrane] → coenzyme A [endoplasmic reticulum membrane] + phosphatidate (1-16:1, 2-18:1) [endoplasmic reticulum membrane] | several | - | ALE1 | -
glycerol-3-phosphate acyltransferase (18:0), ER membrane | stearoyl-CoA + glycerol 3-phosphate → coenzyme A + 1-acyl-sn-glycerol 3-phosphate (18:0) | endoplasmic reticulum membrane | 2.3.1.15, 2.3.1.42 | GPT2 | -
1-acyl-sn-glycerol-3-phosphate acyltransferase (1-18:0, 2-16:1), ER membrane | palmitoleoyl-CoA(4-) + 1-acyl-sn-glycerol 3-phosphate (18:0) → coenzyme A + phosphatidate (1-18:0, 2-16:1) | endoplasmic reticulum membrane | 2.3.1.23, 2.3.1.51 | ALE1 | -
PA phosphatase (1-18:0, 2-16:1), ER membrane | H2O + phosphatidate (1-18:0, 2-16:1) → phosphate + diglyceride (1-18:0, 2-16:1) | endoplasmic reticulum membrane | 3.1.3.4 | PAH1 | -
1-acyl-sn-glycerol-3-phosphate acyltransferase (1-18:0, 2-18:1), ER membrane (arm) | oleoyl-CoA + 1-acyl-sn-glycerol 3-phosphate (18:0) → pmet_r_2337 | endoplasmic reticulum membrane | - | SLC1 or ALE1 | -
1-acyl-sn-glycerol-3-phosphate acyltransferase (1-18:0, 2-18:1), ER membrane (No1) | 0.0037037 prot_C5DFB6 [cytoplasm] + pmet_r_2337 [endoplasmic reticulum membrane] → coenzyme A [endoplasmic reticulum membrane] + phosphatidate (1-18:0, 2-18:1) [endoplasmic reticulum membrane] | several | - | SLC1 | -
PA phosphatase (1-18:0, 2-18:1), ER membrane | H2O + phosphatidate (1-18:0, 2-18:1) → phosphate + diglyceride (1-18:0, 2-18:1) | endoplasmic reticulum membrane | 3.1.3.4 | PAH1 | -
1-acyl-sn-glycerol-3-phosphate acyltransferase (1-18:0, 2-18:1), ER membrane (No2) | 0.0037037 prot_C5DNA5 [cytoplasm] + pmet_r_2337 [endoplasmic reticulum membrane] → coenzyme A [endoplasmic reticulum membrane] + phosphatidate (1-18:0, 2-18:1) [endoplasmic reticulum membrane] | several | - | ALE1 | -
glycerol-3-phosphate acyltransferase (18:1), ER membrane | oleoyl-CoA + glycerol 3-phosphate → coenzyme A + 1-acyl-sn-glycerol 3-phosphate (18:1) | endoplasmic reticulum membrane | 2.3.1.15, 2.3.1.42 | GPT2 | -
1-acyl-sn-glycerol-3-phosphate acyltransferase (1-18:1, 2-16:1), ER membrane | palmitoleoyl-CoA(4-) + 1-acyl-sn-glycerol 3-phosphate (18:1) → coenzyme A + phosphatidate (1-18:1, 2-16:1) | endoplasmic reticulum membrane | 2.3.1.23, 2.3.1.51 | ALE1 | -
PA phosphatase (1-18:1, 2-16:1), ER membrane | H2O + phosphatidate (1-18:1, 2-16:1) → phosphate + diglyceride (1-18:1, 2-16:1) | endoplasmic reticulum membrane | 3.1.3.4 | PAH1 | -
1-acyl-sn-glycerol-3-phosphate acyltransferase (1-18:1, 2-18:1), ER membrane (arm) | oleoyl-CoA + 1-acyl-sn-glycerol 3-phosphate (18:1) → pmet_r_2339 | endoplasmic reticulum membrane | - | SLC1 or ALE1 | -
1-acyl-sn-glycerol-3-phosphate acyltransferase (1-18:1, 2-18:1), ER membrane (No1) | 0.0037037 prot_C5DFB6 [cytoplasm] + pmet_r_2339 [endoplasmic reticulum membrane] → coenzyme A [endoplasmic reticulum membrane] + phosphatidate (1-18:1, 2-18:1) [endoplasmic reticulum membrane] | several | - | SLC1 | -
PA phosphatase (1-18:1, 2-18:1), ER membrane | H2O + phosphatidate (1-18:1, 2-18:1) → phosphate + diglyceride (1-18:1, 2-18:1) | endoplasmic reticulum membrane | 3.1.3.4 | PAH1 | -
1-acyl-sn-glycerol-3-phosphate acyltransferase (1-18:1, 2-18:1), ER membrane (No2) | 0.0037037 prot_C5DNA5 [cytoplasm] + pmet_r_2339 [endoplasmic reticulum membrane] → coenzyme A [endoplasmic reticulum membrane] + phosphatidate (1-18:1, 2-18:1) [endoplasmic reticulum membrane] | several | - | ALE1 | -
dihydroxyacetone phosphate acyltransferase (16:0), ER membrane | palmitoyl-CoA + dihydroxyacetone phosphate → coenzyme A + acylglycerone phosphate (16:0) | endoplasmic reticulum membrane | 2.3.1.15, 2.3.1.42 | SCT1 or GPT2 | -
dihydroxyacetone phosphate acyltransferase (16:1), ER membrane | palmitoleoyl-CoA(4-) + dihydroxyacetone phosphate → coenzyme A + acylglycerone phosphate (16:1) | endoplasmic reticulum membrane | 2.3.1.15, 2.3.1.42 | SCT1 or GPT2 | -
dihydroxyacetone phosphate acyltransferase (18:0), ER membrane | stearoyl-CoA + dihydroxyacetone phosphate → coenzyme A + acylglycerone phosphate (18:0) | endoplasmic reticulum membrane | 2.3.1.15, 2.3.1.42 | GPT2 | -
dihydroxyacetone phosphate acyltransferase (18:1), ER membrane | oleoyl-CoA + dihydroxyacetone phosphate → coenzyme A + acylglycerone phosphate (18:1) | endoplasmic reticulum membrane | 2.3.1.15, 2.3.1.42 | GPT2 | -
glycerol-3-phosphate acyltransferase (16:0), lipid particle | glycerol 3-phosphate + palmitoyl-CoA → coenzyme A + 1-acyl-sn-glycerol 3-phosphate (16:0) | lipid particle | 2.3.1.15, 2.3.1.42 | GPT2 | -
1-acyl-sn-glycerol-3-phosphate acyltransferase (1-16:0, 2-18:1), lipid particle (arm) | oleoyl-CoA + 1-acyl-sn-glycerol 3-phosphate (16:0) → pmet_r_2340 | lipid particle | - | SLC1 or TGL4 or TGL5 | -
1-acyl-sn-glycerol-3-phosphate acyltransferase (1-16:0, 2-18:1), lipid particle (No1) | 0.0037037 prot_C5DFB6 [cytoplasm] + pmet_r_2340 [lipid particle] → coenzyme A [lipid particle] + phosphatidate (1-16:0, 2-18:1) [lipid particle] | several | - | SLC1 | -
1-acyl-sn-glycerol-3-phosphate acyltransferase (1-16:0, 2-18:1), lipid particle (No2) | pmet_r_2340 [lipid particle] + 4.3862e-09 prot_C5DJP9 [cytoplasm] → coenzyme A [lipid particle] + phosphatidate (1-16:0, 2-18:1) [lipid particle] | several | - | TGL4 | -
glycerol-3-phosphate acyltransferase (16:1), lipid particle | glycerol 3-phosphate + palmitoleoyl-CoA(4-) → coenzyme A + 1-acyl-sn-glycerol 3-phosphate (16:1) | lipid particle | 2.3.1.15, 2.3.1.42 | GPT2 | -
1-acyl-sn-glycerol-3-phosphate acyltransferase (1-16:1, 2-18:1), lipid particle (arm) | oleoyl-CoA + 1-acyl-sn-glycerol 3-phosphate (16:1) → pmet_r_2341 | lipid particle | - | SLC1 or TGL4 or TGL5 | -
1-acyl-sn-glycerol-3-phosphate acyltransferase (1-16:1, 2-18:1), lipid particle (No1) | 0.0037037 prot_C5DFB6 [cytoplasm] + pmet_r_2341 [lipid particle] → coenzyme A [lipid particle] + phosphatidate (1-16:1, 2-18:1) [lipid particle] | several | - | SLC1 | -
1-acyl-sn-glycerol-3-phosphate acyltransferase (1-16:1, 2-18:1), lipid particle (No2) | 4.3862e-09 prot_C5DJP9 [cytoplasm] + pmet_r_2341 [lipid particle] → coenzyme A [lipid particle] + phosphatidate (1-16:1, 2-18:1) [lipid particle] | several | - | TGL4 | -
glycerol-3-phosphate acyltransferase (18:0), lipid particle | glycerol 3-phosphate + stearoyl-CoA → coenzyme A + 1-acyl-sn-glycerol 3-phosphate (18:0) | lipid particle | 2.3.1.15, 2.3.1.42 | GPT2 | -
1-acyl-sn-glycerol-3-phosphate acyltransferase (1-18:0, 2-18:1), lipid particle (arm) | oleoyl-CoA + 1-acyl-sn-glycerol 3-phosphate (18:0) → pmet_r_2342 | lipid particle | - | SLC1 or TGL4 or TGL5 | -
1-acyl-sn-glycerol-3-phosphate acyltransferase (1-18:0, 2-18:1), lipid particle (No1) | 0.0037037 prot_C5DFB6 [cytoplasm] + pmet_r_2342 [lipid particle] → coenzyme A [lipid particle] + phosphatidate (1-18:0, 2-18:1) [lipid particle] | several | - | SLC1 | -
1-acyl-sn-glycerol-3-phosphate acyltransferase (1-18:0, 2-18:1), lipid particle (No2) | 4.3862e-09 prot_C5DJP9 [cytoplasm] + pmet_r_2342 [lipid particle] → coenzyme A [lipid particle] + phosphatidate (1-18:0, 2-18:1) [lipid particle] | several | - | TGL4 | -
glycerol-3-phosphate acyltransferase (18:1), lipid particle | glycerol 3-phosphate + oleoyl-CoA → coenzyme A + 1-acyl-sn-glycerol 3-phosphate (18:1) | lipid particle | 2.3.1.15, 2.3.1.42 | GPT2 | -
1-acyl-sn-glycerol-3-phosphate acyltransferase (1-18:1, 2-18:1), lipid particle (arm) | oleoyl-CoA + 1-acyl-sn-glycerol 3-phosphate (18:1) → pmet_r_2343 | lipid particle | - | SLC1 or TGL4 or TGL5 | -
1-acyl-sn-glycerol-3-phosphate acyltransferase (1-18:1, 2-18:1), lipid particle (No1) | 0.0037037 prot_C5DFB6 [cytoplasm] + pmet_r_2343 [lipid particle] → coenzyme A [lipid particle] + phosphatidate (1-18:1, 2-18:1) [lipid particle] | several | - | SLC1 | -
1-acyl-sn-glycerol-3-phosphate acyltransferase (1-18:1, 2-18:1), lipid particle (No2) | 4.3862e-09 prot_C5DJP9 [cytoplasm] + pmet_r_2343 [lipid particle] → coenzyme A [lipid particle] + phosphatidate (1-18:1, 2-18:1) [lipid particle] | several | - | TGL4 | -
dihydroxyacetone phosphate acyltransferase (16:0), lipid particle | dihydroxyacetone phosphate + palmitoyl-CoA → coenzyme A + acylglycerone phosphate (16:0) | lipid particle | 2.3.1.15, 2.3.1.42 | GPT2 | -
dihydroxyacetone phosphate acyltransferase (16:1), lipid particle | dihydroxyacetone phosphate + palmitoleoyl-CoA(4-) → coenzyme A + acylglycerone phosphate (16:1) | lipid particle | 2.3.1.15, 2.3.1.42 | GPT2 | -
dihydroxyacetone phosphate acyltransferase (18:0), lipid particle | dihydroxyacetone phosphate + stearoyl-CoA → coenzyme A + acylglycerone phosphate (18:0) | lipid particle | 2.3.1.15, 2.3.1.42 | GPT2 | -
dihydroxyacetone phosphate acyltransferase (18:1), lipid particle | dihydroxyacetone phosphate + oleoyl-CoA → coenzyme A + acylglycerone phosphate (18:1) | lipid particle | 2.3.1.15, 2.3.1.42 | GPT2 | -
DGPP phosphatase (1-16:0, 2-16:1), vacuolar membrane | H2O + 1,2-diacylglycerol 3-diphosphate (1-16:0, 2-16:1) → phosphatidate (1-16:0, 2-16:1) + phosphate + H+ | vacuolar membrane | 3.1.3.4, 3.1.3.81 | DPP1 | -
PA phosphatase (1-16:0, 2-16:1), vacuolar membrane | phosphatidate (1-16:0, 2-16:1) + H2O → phosphate + diglyceride (1-16:0, 2-16:1) | vacuolar membrane | 3.1.3.4, 3.1.3.81 | DPP1 | -
DGPP phosphatase (1-16:1, 2-16:1), vacuolar membrane | H2O + 1,2-diacylglycerol 3-diphosphate (1-16:1, 2-16:1) → phosphate + phosphatidate (1-16:1, 2-16:1) + H+ | vacuolar membrane | 3.1.3.4, 3.1.3.81 | DPP1 | -
PA phosphatase (1-16:1, 2-16:1), vacuolar membrane | H2O + phosphatidate (1-16:1, 2-16:1) → phosphate + diglyceride (1-16:1, 2-16:1) | vacuolar membrane | 3.1.3.4, 3.1.3.81 | DPP1 | -
DGPP phosphatase (1-18:0, 2-16:1), vacuolar membrane | H2O + 1,2-diacylglycerol 3-diphosphate (1-18:0, 2-16:1) → phosphate + phosphatidate (1-18:0, 2-16:1) + H+ | vacuolar membrane | 3.1.3.4, 3.1.3.81 | DPP1 | -
PA phosphatase (1-18:0, 2-16:1), vacuolar membrane | H2O + phosphatidate (1-18:0, 2-16:1) → phosphate + diglyceride (1-18:0, 2-16:1) | vacuolar membrane | 3.1.3.4, 3.1.3.81 | DPP1 | -
DGPP phosphatase (1-18:1, 2-16:1), vacuolar membrane | H2O + 1,2-diacylglycerol 3-diphosphate (1-18:1, 2-16:1) → phosphate + phosphatidate (1-18:1, 2-16:1) + H+ | vacuolar membrane | 3.1.3.4, 3.1.3.81 | DPP1 | -
PA phosphatase (1-18:1, 2-16:1), vacuolar membrane | H2O + phosphatidate (1-18:1, 2-16:1) → phosphate + diglyceride (1-18:1, 2-16:1) | vacuolar membrane | 3.1.3.4, 3.1.3.81 | DPP1 | -
DGPP phosphatase (1-16:0, 2-18:1), vacuolar membrane | H2O + 1,2-diacylglycerol 3-diphosphate (1-16:0, 2-18:1) → phosphate + phosphatidate (1-16:0, 2-18:1) + H+ | vacuolar membrane | 3.1.3.4, 3.1.3.81 | DPP1 | -
PA phosphatase (1-16:0, 2-18:1), vacuolar membrane | H2O + phosphatidate (1-16:0, 2-18:1) → phosphate + diglyceride (1-16:0, 2-18:1) | vacuolar membrane | 3.1.3.4, 3.1.3.81 | DPP1 | -
DGPP phosphatase (1-16:1, 2-18:1), vacuolar membrane | H2O + 1,2-diacylglycerol 3-diphosphate (1-16:1, 2-18:1) → phosphate + phosphatidate (1-16:1, 2-18:1) + H+ | vacuolar membrane | 3.1.3.4, 3.1.3.81 | DPP1 | -
PA phosphatase (1-16:1, 2-18:1), vacuolar membrane | H2O + phosphatidate (1-16:1, 2-18:1) → phosphate + diglyceride (1-16:1, 2-18:1) | vacuolar membrane | 3.1.3.4, 3.1.3.81 | DPP1 | -
DGPP phosphatase (1-18:0, 2-18:1), vacuolar membrane | H2O + 1,2-diacylglycerol 3-diphosphate (1-18:0, 2-18:1) → phosphate + phosphatidate (1-18:0, 2-18:1) + H+ | vacuolar membrane | 3.1.3.4, 3.1.3.81 | DPP1 | -
PA phosphatase (1-18:0, 2-18:1), vacuolar membrane | H2O + phosphatidate (1-18:0, 2-18:1) → phosphate + diglyceride (1-18:0, 2-18:1) | vacuolar membrane | 3.1.3.4, 3.1.3.81 | DPP1 | -
DGPP phosphatase (1-18:1, 2-18:1), vacuolar membrane | H2O + 1,2-diacylglycerol 3-diphosphate (1-18:1, 2-18:1) → phosphate + phosphatidate (1-18:1, 2-18:1) + H+ | vacuolar membrane | 3.1.3.4, 3.1.3.81 | DPP1 | -
PA phosphatase (1-18:1, 2-18:1), vacuolar membrane | H2O + phosphatidate (1-18:1, 2-18:1) → phosphate + diglyceride (1-18:1, 2-18:1) | vacuolar membrane | 3.1.3.4, 3.1.3.81 | DPP1 | -
lysoPA phosphatase (16:0), vacuolar membrane | H2O + 1-acyl-sn-glycerol 3-phosphate (16:0) → phosphate + 1-monoglyceride (16:0) | vacuolar membrane | 3.1.3.4, 3.1.3.81 | DPP1 | -
lysoPA phosphatase (16:1), vacuolar membrane | H2O + 1-acyl-sn-glycerol 3-phosphate (16:1) → phosphate + 1-monoglyceride (16:1) | vacuolar membrane | 3.1.3.4, 3.1.3.81 | DPP1 | -
lysoPA phosphatase (18:0), vacuolar membrane | H2O + 1-acyl-sn-glycerol 3-phosphate (18:0) → phosphate + 1-monoglyceride (18:0) | vacuolar membrane | 3.1.3.4, 3.1.3.81 | DPP1 | -
lysoPA phosphatase (18:1), vacuolar membrane | H2O + 1-acyl-sn-glycerol 3-phosphate (18:1) → phosphate + 1-monoglyceride (18:1) | vacuolar membrane | 3.1.3.4, 3.1.3.81 | DPP1 | -
DAG lipase (1-16:0, 2-18:1), mitochondrion | H2O + diglyceride (1-16:0, 2-18:1) → H+ + 1-monoglyceride (16:0) + oleate | mitochondrion | 3.1.1.3 | TGL2 | -
DAG lipase (1-16:1, 2-18:1), mitochondrion | H2O + diglyceride (1-16:1, 2-18:1) → H+ + oleate + 1-monoglyceride (16:1) | mitochondrion | 3.1.1.3 | TGL2 | -
DAG lipase (1-18:0, 2-18:1), mitochondrion | H2O + diglyceride (1-18:0, 2-18:1) → H+ + oleate + 1-monoglyceride (18:0) | mitochondrion | 3.1.1.3 | TGL2 | -
DAG lipase (1-18:1, 2-18:1), mitochondrion | H2O + diglyceride (1-18:1, 2-18:1) → H+ + oleate + 1-monoglyceride (18:1) | mitochondrion | 3.1.1.3 | TGL2 | -
PC phospholipase A2 (1-16:0, 2-16:1), lipid particle (No1) | H2O [lipid particle] + phosphatidylcholine (1-16:0, 2-16:1) [lipid particle] + 4.3862e-09 prot_C5DJP9 [cytoplasm] → H+ [lipid particle] + palmitoleate [lipid particle] + 1-acylglycerophosphocholine (16:0) [lipid particle] | several | - | TGL4 | -
PC phospholipase A2 (1-16:1, 2-16:1), lipid particle (No1) | H2O [lipid particle] + phosphatidylcholine (1-16:1, 2-16:1) [lipid particle] + 4.3862e-09 prot_C5DJP9 [cytoplasm] → H+ [lipid particle] + palmitoleate [lipid particle] + 1-acylglycerophosphocholine (16:1) [lipid particle] | several | - | TGL4 | -
PC phospholipase A2 (1-18:0, 2-16:1), lipid particle (No1) | H2O [lipid particle] + phosphatidylcholine (1-18:0, 2-16:1) [lipid particle] + 4.3862e-09 prot_C5DJP9 [cytoplasm] → H+ [lipid particle] + palmitoleate [lipid particle] + 1-acylglycerophosphocholine (18:0) [lipid particle] | several | - | TGL4 | -
PC phospholipase A2 (1-18:1, 2-16:1), lipid particle (No1) | H2O [lipid particle] + phosphatidylcholine (1-18:1, 2-16:1) [lipid particle] + 4.3862e-09 prot_C5DJP9 [cytoplasm] → H+ [lipid particle] + palmitoleate [lipid particle] + 1-acylglycerophosphocholine (18:1) [lipid particle] | several | - | TGL4 | -
PC phospholipase A2 (1-16:0, 2-18:1), lipid particle (No1) | H2O [lipid particle] + phosphatidylcholine (1-16:0, 2-18:1) [lipid particle] + 4.3862e-09 prot_C5DJP9 [cytoplasm] → H+ [lipid particle] + oleate [lipid particle] + 1-acylglycerophosphocholine (16:0) [lipid particle] | several | - | TGL4 | -
PC phospholipase A2 (1-16:1, 2-18:1), lipid particle (No1) | H2O [lipid particle] + phosphatidylcholine (1-16:1, 2-18:1) [lipid particle] + 4.3862e-09 prot_C5DJP9 [cytoplasm] → H+ [lipid particle] + oleate [lipid particle] + 1-acylglycerophosphocholine (16:1) [lipid particle] | several | - | TGL4 | -
PC phospholipase A2 (1-18:0, 2-18:1), lipid particle (No1) | H2O [lipid particle] + phosphatidylcholine (1-18:0, 2-18:1) [lipid particle] + 4.3862e-09 prot_C5DJP9 [cytoplasm] → H+ [lipid particle] + oleate [lipid particle] + 1-acylglycerophosphocholine (18:0) [lipid particle] | several | - | TGL4 | -
PC phospholipase A2 (1-18:1, 2-18:1), lipid particle (No1) | H2O [lipid particle] + phosphatidylcholine (1-18:1, 2-18:1) [lipid particle] + 4.3862e-09 prot_C5DJP9 [cytoplasm] → H+ [lipid particle] + oleate [lipid particle] + 1-acylglycerophosphocholine (18:1) [lipid particle] | several | - | TGL4 | -
PE phospholipase A2 (1-16:0, 2-16:1), lipid particle (No1) | H2O [lipid particle] + phosphatidylethanolamine (1-16:0, 2-16:1) [lipid particle] + 4.3862e-09 prot_C5DJP9 [cytoplasm] → H+ [lipid particle] + palmitoleate [lipid particle] + 1-acylglycerophosphoethanolamine (16:0) [lipid particle] | several | - | TGL4 | -
lysoPE (1-16:0) oleoyl-CoA acyltransferase, lipid particle | oleoyl-CoA + 1-acylglycerophosphoethanolamine (16:0) → coenzyme A + phosphatidylethanolamine (1-16:0, 2-18:1) | lipid particle | 3.1.1.3 | TGL3 | -
PE phospholipase A2 (1-16:0, 2-18:1), lipid particle (No1) | H2O [lipid particle] + phosphatidylethanolamine (1-16:0, 2-18:1) [lipid particle] + 4.3862e-09 prot_C5DJP9 [cytoplasm] → H+ [lipid particle] + oleate [lipid particle] + 1-acylglycerophosphoethanolamine (16:0) [lipid particle] | several | - | TGL4 | -
PE phospholipase A2 (1-16:1, 2-16:1), lipid particle (No1) | H2O [lipid particle] + phosphatidylethanolamine (1-16:1, 2-16:1) [lipid particle] + 4.3862e-09 prot_C5DJP9 [cytoplasm] → H+ [lipid particle] + palmitoleate [lipid particle] + 1-acylglycerophosphoethanolamine (16:1) [lipid particle] | several | - | TGL4 | -
lysoPE (1-16:1) oleoyl-CoA acyltransferase, lipid particle | oleoyl-CoA + 1-acylglycerophosphoethanolamine (16:1) → coenzyme A + phosphatidylethanolamine (1-16:1, 2-18:1) | lipid particle | 3.1.1.3 | TGL3 | -
PE phospholipase A2 (1-16:1, 2-18:1), lipid particle (No1) | H2O [lipid particle] + phosphatidylethanolamine (1-16:1, 2-18:1) [lipid particle] + 4.3862e-09 prot_C5DJP9 [cytoplasm] → H+ [lipid particle] + oleate [lipid particle] + 1-acylglycerophosphoethanolamine (16:1) [lipid particle] | several | - | TGL4 | -
PE phospholipase A2 (1-18:0, 2-16:1), lipid particle (No1) | H2O [lipid particle] + phosphatidylethanolamine (1-18:0, 2-16:1) [lipid particle] + 4.3862e-09 prot_C5DJP9 [cytoplasm] → H+ [lipid particle] + palmitoleate [lipid particle] + 1-acylglycerophosphoethanolamine (18:0) [lipid particle] | several | - | TGL4 | -
lysoPE (1-18:0) oleoyl-CoA acyltransferase, lipid particle | oleoyl-CoA + 1-acylglycerophosphoethanolamine (18:0) → coenzyme A + phosphatidylethanolamine (1-18:0, 2-18:1) | lipid particle | 3.1.1.3 | TGL3 | -
PE phospholipase A2 (1-18:0, 2-18:1), lipid particle (No1) | H2O [lipid particle] + phosphatidylethanolamine (1-18:0, 2-18:1) [lipid particle] + 4.3862e-09 prot_C5DJP9 [cytoplasm] → H+ [lipid particle] + oleate [lipid particle] + 1-acylglycerophosphoethanolamine (18:0) [lipid particle] | several | - | TGL4 | -
PE phospholipase A2 (1-18:1, 2-16:1), lipid particle (No1) | H2O [lipid particle] + phosphatidylethanolamine (1-18:1, 2-16:1) [lipid particle] + 4.3862e-09 prot_C5DJP9 [cytoplasm] → H+ [lipid particle] + palmitoleate [lipid particle] + 1-acylglycerophosphoethanolamine (18:1) [lipid particle] | several | - | TGL4 | -
lysoPE (1-18:1) oleoyl-CoA acyltransferase, lipid particle | oleoyl-CoA + 1-acylglycerophosphoethanolamine (18:1) → coenzyme A + phosphatidylethanolamine (1-18:1, 2-18:1) | lipid particle | 3.1.1.3 | TGL3 | -
PE phospholipase A2 (1-18:1, 2-18:1), lipid particle (No1) | H2O [lipid particle] + phosphatidylethanolamine (1-18:1, 2-18:1) [lipid particle] + 4.3862e-09 prot_C5DJP9 [cytoplasm] → H+ [lipid particle] + oleate [lipid particle] + 1-acylglycerophosphoethanolamine (18:1) [lipid particle] | several | - | TGL4 | -
glycerol kinase | ATP + glycerol → ADP + glycerol 3-phosphate + H+ | cytoplasm | 2.7.1.30 | GUT1 | -
glycerol-3-phosphatase | glycerol 3-phosphate + H2O → glycerol + phosphate | cytoplasm | 3.1.3.21 | GPP2 or GPP1 | -
diacylglycerol acyltransferase (1-16:0, 2-16:1, 3-16:0), lipid particle | palmitoyl-CoA + diglyceride (1-16:0, 2-16:1) → coenzyme A + triglyceride (1-16:0, 2-16:1, 3-16:0) | lipid particle | 2.3.1.20, 2.3.1.22 | DGA1 | -
TAG lipase (1-16:0, 2-16:1, 3-16:0), lipid particle (arm) | triglyceride (1-16:0, 2-16:1, 3-16:0) + H2O → pmet_r_3264 | lipid particle | - | LDH1 or TGL4 or TGL3 or TGL5 or ATG15 | -
TAG lipase (1-16:0, 2-16:1, 3-16:0), lipid particle (No1) | pmet_r_3264 [lipid particle] + 4.3862e-09 prot_C5DIF8 [cytoplasm] → H+ [lipid particle] + palmitate [lipid particle] + diglyceride (1-16:0, 2-16:1) [lipid particle] | several | - | LDH1 | -
diacylglycerol acyltransferase (1-16:0, 2-16:1, 3-16:1), lipid particle | palmitoleoyl-CoA(4-) + diglyceride (1-16:0, 2-16:1) → coenzyme A + triglyceride (1-16:0, 2-16:1, 3-16:1) | lipid particle | 2.3.1.20, 2.3.1.22 | DGA1 | -
TAG lipase (1-16:0, 2-16:1, 3-16:1), lipid particle (arm) | triglyceride (1-16:0, 2-16:1, 3-16:1) + H2O → pmet_r_3265 | lipid particle | - | LDH1 or TGL4 or TGL3 or TGL5 | -
TAG lipase (1-16:0, 2-16:1, 3-16:1), lipid particle (No1) | 4.3862e-09 prot_C5DIF8 [cytoplasm] + pmet_r_3265 [lipid particle] → H+ [lipid particle] + palmitoleate [lipid particle] + diglyceride (1-16:0, 2-16:1) [lipid particle] | several | - | LDH1 | -
diacylglycerol acyltransferase (1-16:0, 2-16:1, 3-18:0), lipid particle | stearoyl-CoA + diglyceride (1-16:0, 2-16:1) → coenzyme A + triglyceride (1-16:0, 2-16:1, 3-18:0) | lipid particle | 2.3.1.20, 2.3.1.22 | DGA1 | -
TAG lipase (1-16:0, 2-16:1, 3-18:0), lipid particle (arm) | triglyceride (1-16:0, 2-16:1, 3-18:0) + H2O → pmet_r_3266 | lipid particle | - | LDH1 or TGL4 or TGL3 or TGL5 | -
TAG lipase (1-16:0, 2-16:1, 3-18:0), lipid particle (No1) | 4.3862e-09 prot_C5DIF8 [cytoplasm] + pmet_r_3266 [lipid particle] → H+ [lipid particle] + stearate [lipid particle] + diglyceride (1-16:0, 2-16:1) [lipid particle] | several | - | LDH1 | -
diacylglycerol acyltransferase (1-16:0, 2-16:1, 3-18:1), lipid particle | oleoyl-CoA + diglyceride (1-16:0, 2-16:1) → coenzyme A + triglyceride (1-16:0, 2-16:1, 3-18:1) | lipid particle | 2.3.1.20, 2.3.1.22 | DGA1 | -
TAG lipase (1-16:0, 2-16:1, 3-18:1), lipid particle (arm) | triglyceride (1-16:0, 2-16:1, 3-18:1) + H2O → pmet_r_3267 | lipid particle | - | LDH1 or TGL4 or TGL3 or TGL5 | -
TAG lipase (1-16:0, 2-16:1, 3-18:1), lipid particle (No1) | 4.3862e-09 prot_C5DIF8 [cytoplasm] + pmet_r_3267 [lipid particle] → H+ [lipid particle] + oleate [lipid particle] + diglyceride (1-16:0, 2-16:1) [lipid particle] | several | - | LDH1 | -

Subsystem: Glycerolipid metabolism